Hydrogen sulfide biosynthesis in Polyporus arcularius HHB13444

Class: Sulfur metabolism. Proteins placed by automatic annotation (unreviewed entries).

Sub-pathway: sulfite from sulfate
Step 1 of 3: sulfate adenylyltransferase (EC 2.7.7.4). Genes: MET3 (K466DRAFT_490670, A0A5C3PFA4)
  sulfate + ATP + H(+) = adenosine 5'-phosphosulfate + diphosphate [RHEA:18133]
Step 2 of 3: adenylyl-sulfate kinase (EC 2.7.1.25). Genes: K466DRAFT_516901 (A0A5C3PMK7)
  adenosine 5'-phosphosulfate + ATP = 3'-phosphoadenylyl sulfate + ADP + H(+) [RHEA:24152]
